A KEGG organism pathway
Organism: Otolemur garnettii (small-eared galago) (Eukaryotes > Animals > Mammals > Primates)
Derived from the reference map by orthology, which does not show that the pathway is active here.

## Reactions
Codeine (USP) => Morphine (BAN). Morphine + [Oxidized NADPH---hemoprotein reductase] + Formaldehyde + H2O <=> Codeine + [Reduced NADPH---hemoprotein reductase] + Oxygen (R03697, EC 1.14.14.1). Catalysed by cytochrome P450 family 2 subfamily D6: CYP2D6 (100946358), CYP2D8 (105886367).
Morphine (BAN) => Morphine-3-glucuronide. Morphine + UDP-glucuronate <=> Morphine-3-glucuronide + UDP (R08262, EC 2.4.1.17). Catalysed by glucuronosyltransferase: UGT1A1 (100940789), 100941416, 100945849, 100946156, 100947201, 100953208, 100953514, UGT1A6 (100955507), 100955824, 100956131, 100956767, 100957081, 100960455, 111721727.
Morphine (BAN) => Morphine-6-glucuronide. Morphine + UDP-glucuronate <=> Morphine-6-glucuronide + UDP (R08263, EC 2.4.1.17). Catalysed by glucuronosyltransferase: UGT1A1, 100941416, 100945849, 100946156, 100947201, 100953208, 100953514, UGT1A6, 100955824, 100956131, 100956767, 100957081, 100960455, 111721727.
Codeine (USP) => Codeine-6-glucuronide. UDP-glucuronate + Codeine <=> UDP + Codeine-6-glucuronide (R08261, EC 2.4.1.17). Catalysed by glucuronosyltransferase: UGT1A1, 100941416, 100945849, 100946156, 100947201, 100953208, 100953514, UGT1A6, 100955824, 100956131, 100956767, 100957081, 100960455, 111721727.
Codeine (USP) => Norcodeine. Codeine + [Reduced NADPH---hemoprotein reductase] + Oxygen <=> Norcodeine + Formaldehyde + [Oxidized NADPH---hemoprotein reductase] + H2O (R08264, EC 1.14.14.-). Catalysed by cytochrome P450 family 3 subfamily A4: CYP3A4 (100948865).
Tamoxifen (INN) => Tamoxifen N-oxide. Tamoxifen + Oxygen + NADPH + H+ <=> Tamoxifen N-oxide + NADP+ + H2O (R08266, EC 1.14.13.8). Catalysed by dimethylaniline monooxygenase (N-oxide forming) / hypotaurine monooxygenase: 100953121, FMO1 (100953426), FMO2 (100953747), FMO3 (100954066), 100954170, 100954485, FMO5 (100962891).
Tamoxifen (INN) => Hydroxytamoxifen. Tamoxifen + NADPH + Oxygen + H+ <=> Hydroxytamoxifen + NADP+ + H2O (R08267, EC 1.14.14.1). Catalysed by cytochrome P450 family 2 subfamily D6: CYP2D6, CYP2D8.
Hydroxytamoxifen <=> Endoxifen (R08269, EC 1.14.14.-). Catalysed by cytochrome P450 family 3 subfamily A4: CYP3A4.
Tamoxifen (INN) => N-Desmethyltamoxifen. Tamoxifen <=> N-Desmethyltamoxifen (R08268, EC 1.14.14.-). Catalysed by cytochrome P450 family 3 subfamily A4: CYP3A4.
N-Desmethyltamoxifen => Endoxifen. N-Desmethyltamoxifen + NADPH + Oxygen + H+ <=> Endoxifen + NADP+ + H2O (R08270, EC 1.14.14.1). Catalysed by cytochrome P450 family 2 subfamily D6: CYP2D6, CYP2D8.
N-Desmethyltamoxifen <=> N,N-Didesmethyltamoxifen (R08272, EC 1.14.14.-). Catalysed by cytochrome P450 family 3 subfamily A4: CYP3A4.
N-Desmethyltamoxifen => alpha-Hydroxy-N-desmethyltamoxifen. N-Desmethyltamoxifen + NADPH + H+ + Oxygen <=> alpha-Hydroxy-N-desmethyltamoxifen + H2O + NADP+ (R08274, EC 1.14.14.-). Catalysed by cytochrome P450 family 3 subfamily A4: CYP3A4.
Tamoxifen (INN) => alpha-Hydroxytamoxifen. Tamoxifen + NADPH + Oxygen + H+ <=> alpha-Hydroxytamoxifen + NADP+ + H2O (R08271, EC 1.14.14.-). Catalysed by cytochrome P450 family 3 subfamily A4: CYP3A4.
Cyclophosphamide (INN) => 4-Hydroxycyclophosphamide. Cyclophosphamide + NADPH + H+ + Oxygen <=> 4-Hydroxycyclophosphamide + NADP+ + H2O (R08275, EC 1.14.14.-). Catalysed by cytochrome P450 family 3 subfamily A4: CYP3A4; cytochrome P450 family 2 subfamily C19: CYP2C19 (100950266).
4-Hydroxycyclophosphamide <=> 4-Ketocyclophosphamide (R08277, EC 1.14.14.-). Catalysed by cytochrome P450 family 3 subfamily A4: CYP3A4.
Aldophosphamide => 4-Glutathionyl cyclophosphamide. Aldophosphamide + Glutathione <=> 4-Glutathionyl cyclophosphamide + H2O (R08280, EC 2.5.1.18). Catalysed by glutathione S-transferase: MGST3 (100940906), MGST2 (100941135), GSTM3 (100943404), 100943721, MGST1 (100944011), 100949021, 100949338, GSTO2 (100952495), GSTO1 (100956065), GSTT2B (100956257), 100957096, 100957213, 100957715, 100958045, 100960431, 105886442, 105887236, 111725262; prostaglandin-H2 D-isomerase / glutathione transferase: HPGDS (100962092); glutathione S-transferase kappa 1: GSTK1 (100963420); glutathione S-transferase P: 100965976, 100966292.
Aldophosphamide => Alcophosphamide. Aldophosphamide + NADH + H+ <=> Alcophosphamide + NAD+ (R08281, EC 1.1.1.1). Catalysed by S-(hydroxymethyl)glutathione dehydrogenase / alcohol dehydrogenase: ADH5 (100963654); alcohol dehydrogenase 1/7: 100957258, ADH7 (100957988), 100964601; alcohol dehydrogenase 4: ADH4 (100963970).
Aldophosphamide => Carboxyphosphamide. Aldophosphamide + NAD+ + H2O <=> Carboxyphosphamide + NADH + H+ (R08282, EC 1.2.1.5). Catalysed by aldehyde dehydrogenase (NAD(P)+): ALDH3A1 (100944092), ALDH3B1 (100963237), 100964086.
Aldophosphamide => Carboxyphosphamide. Aldophosphamide + NADP+ + H2O <=> Carboxyphosphamide + NADPH + H+ (R08283, EC 1.2.1.5). Catalysed by aldehyde dehydrogenase (NAD(P)+): ALDH3A1, ALDH3B1, 100964086.
Cyclophosphamide (INN) => Chloroacetaldehyde + Dechloroethylcyclophosphamide. Cyclophosphamide <=> Dechloroethylcyclophosphamide + Chloroacetaldehyde (R08276, EC 1.14.14.-). Catalysed by cytochrome P450 family 3 subfamily A4: CYP3A4.
Ifosfamide (JAN/USP/INN) => 4-Hydroxyifosfamide. Ifosfamide + NADPH + H+ + Oxygen <=> 4-Hydroxyifosfamide + NADP+ + H2O (R08285, EC 1.14.14.-). Catalysed by cytochrome P450 family 3 subfamily A4: CYP3A4; cytochrome P450 family 2 subfamily C19: CYP2C19.
Ifosfamide <=> Dechloroethylcyclophosphamide + Chloroacetaldehyde (R08286, EC 1.14.14.-). Catalysed by cytochrome P450 family 3 subfamily A4: CYP3A4.
Ifosfamide <=> 2-Dechloroethylifosfamide + Chloroacetaldehyde (R08287, EC 1.14.14.-). Catalysed by cytochrome P450 family 3 subfamily A4: CYP3A4.
Lidocaine (JP19/USP/INN) => Monoethylglycinexylidide. Lidocaine <=> Monoethylglycinexylidide (R08293, EC 1.14.14.1, 1.14.14.-). Catalysed by cytochrome P450 family 1 subfamily A2: CYP1A2 (100955723); cytochrome P450 family 3 subfamily A4: CYP3A4.
Lidocaine (JP19/USP/INN) => 3-Hydroxylidocaine. Lidocaine + NADPH + Oxygen + H+ <=> 3-Hydroxylidocaine + NADP+ + H2O (R08294, EC 1.14.14.1, 1.14.14.-). Catalysed by cytochrome P450 family 1 subfamily A2: CYP1A2; cytochrome P450 family 3 subfamily A4: CYP3A4.
Felbamate (USPINN) => p-Hydroxyfelbamate. Felbamate + NADPH + H+ + Oxygen <=> p-Hydroxyfelbamate + NADP+ + H2O (R08303, EC 1.14.14.-). Catalysed by cytochrome P450 family 2 subfamily E1: CYP2E1 (100958050); cytochrome P450 family 3 subfamily A4: CYP3A4.
Felbamate (USPINN) => 2-Hydroxyfelbamate. Felbamate + NADPH + H+ + Oxygen <=> 2-Hydroxyfelbamate + NADP+ + H2O (R08304, EC 1.14.14.-). Catalysed by cytochrome P450 family 2 subfamily E1: CYP2E1; cytochrome P450 family 3 subfamily A4: CYP3A4.
2-Phenyl-1,3-propanediol monocarbamate => 3-Carbamoyl-2-phenylpropionaldehyde. 2-Phenyl-1,3-propanediol monocarbamate + NAD+ <=> 3-Carbamoyl-2-phenylpropionaldehyde + NADH + H+ (R08306, EC 1.1.1.1). Catalysed by S-(hydroxymethyl)glutathione dehydrogenase / alcohol dehydrogenase: ADH5; alcohol dehydrogenase 1/7: 100957258, ADH7, 100964601; alcohol dehydrogenase 4: ADH4.
3-Carbamoyl-2-phenylpropionaldehyde => 3-Carbamoyl-2-phenylpropionic acid. 3-Carbamoyl-2-phenylpropionaldehyde + NAD+ + H2O <=> 3-Carbamoyl-2-phenylpropionic acid + NADH + H+ (R08307, EC 1.2.1.5). Catalysed by aldehyde dehydrogenase (NAD(P)+): ALDH3A1, ALDH3B1, 100964086.
4-Hydroxy-5-phenyltetrahydro-1,3-oxazin-2-one => 5-Phenyl-1,3-oxazinane-2,4-dione. 4-Hydroxy-5-phenyltetrahydro-1,3-oxazin-2-one + NAD+ <=> 5-Phenyl-1,3-oxazinane-2,4-dione + NADH + H+ (R08310, EC 1.1.1.1). Catalysed by S-(hydroxymethyl)glutathione dehydrogenase / alcohol dehydrogenase: ADH5; alcohol dehydrogenase 1/7: 100957258, ADH7, 100964601; alcohol dehydrogenase 4: ADH4.
Carbamazepine (JP19/USP/INN) => Carbamazepine-10,11-epoxide. Carbamazepine + NADPH + H+ + Oxygen <=> Carbamazepine-10,11-epoxide + NADP+ + H2O (R08312, EC 1.14.14.1, 1.14.14.-). Catalysed by cytochrome P450 family 3 subfamily A4: CYP3A4; cytochrome P450 family 2 subfamily C8: CYP2C8 (100941864), CYP2C171 (100942590).
Carbamazepine (JP19/USP/INN) => 3-Hydroxycarbamazepine. Carbamazepine + NADPH + H+ + Oxygen <=> 3-Hydroxycarbamazepine + NADP+ + H2O (R08313, EC 1.14.14.-). Catalysed by cytochrome P450 family 3 subfamily A4: CYP3A4.
2-Hydroxycarbamazepine <=> 2-Hydroxyiminostilbene (R08318, EC 1.14.14.-). Catalysed by cytochrome P450 family 3 subfamily A4: CYP3A4.
Methadone (BAN) => 2-Ethylidene-1,5-dimethyl-3,3-diphenylpyrrolidine. Methadone <=> 2-Ethylidene-1,5-dimethyl-3,3-diphenylpyrrolidine (R08339, EC 1.14.14.-). Catalysed by cytochrome P450 family 3 subfamily A4: CYP3A4.
2-Ethylidene-1,5-dimethyl-3,3-diphenylpyrrolidine <=> 2-Ethyl-5-methyl-3,3-diphenyl-1-pyrroline (R08340, EC 1.14.14.-). Catalysed by cytochrome P450 family 3 subfamily A4: CYP3A4.
Levomethadyl acetate (USAN) => L-alpha-Acetyl-N-normethadol. Levomethadyl acetate <=> L-alpha-Acetyl-N-normethadol (R08341, EC 1.14.14.-). Catalysed by cytochrome P450 family 3 subfamily A4: CYP3A4.
L-alpha-Acetyl-N-normethadol <=> L-alpha-Acetyl-N,N-dinormethadol (R08342, EC 1.14.14.-). Catalysed by cytochrome P450 family 3 subfamily A4: CYP3A4.
Citalopram (USP/INN) => Demethylcitalopram. Citalopram <=> Demethylcitalopram (R08343, EC 1.14.14.1, 1.14.14.-). Catalysed by cytochrome P450 family 3 subfamily A4: CYP3A4; cytochrome P450 family 2 subfamily D6: CYP2D6, CYP2D8; cytochrome P450 family 2 subfamily C19: CYP2C19.
Demethylcitalopram <=> Didemethylcitalopram (R08345, EC 1.14.14.1). Catalysed by cytochrome P450 family 2 subfamily D6: CYP2D6, CYP2D8.
Didemethylcitalopram => Citalopram aldehyde. Didemethylcitalopram + H2O + Oxygen <=> Citalopram aldehyde + Ammonia + Hydrogen peroxide (R08348, EC 1.4.3.4). Catalysed by monoamine oxidase: MAOB (100944892), MAOA (100966845).
Citalopram aldehyde => Citalopram propionic acid. Citalopram aldehyde + H2O + Oxygen <=> Citalopram propionic acid + Hydrogen peroxide (R08349, EC 1.2.3.1). Catalysed by aldehyde oxidase: AOX2 (100941419), AOX4 (100951638), AOX1 (100952155).
Demethylcitalopram => Citalopram aldehyde. Demethylcitalopram + Oxygen + H2O <=> Citalopram aldehyde + Methylamine + Hydrogen peroxide (R08347, EC 1.4.3.4). Catalysed by monoamine oxidase: MAOB, MAOA.
Citalopram (USP/INN) => Citalopram N-oxide. Citalopram <=> Citalopram N-oxide (R08344, EC 1.14.14.1). Catalysed by cytochrome P450 family 2 subfamily D6: CYP2D6, CYP2D8.
Citalopram (USP/INN) => Citalopram aldehyde. Citalopram + Oxygen + H2O <=> Citalopram aldehyde + Dimethylamine + Hydrogen peroxide (R08346, EC 1.4.3.4). Catalysed by monoamine oxidase: MAOB, MAOA.

## Compounds on the reference map, across all species
Acrolein; Morphine; Hydroxytamoxifen; Codeine; Chloroacetaldehyde; Carbamazepine; Ifosfamide; Lidocaine; Tamoxifen; Methadone; Valproic acid; Oxcarbazepine; 10-Hydroxycarbazepine; Dihydroxycarbazepine; Carbamazepine-10,11-epoxide; Felbamate; Citalopram; 4-Hydroxycyclophosphamide; 4-Ketocyclophosphamide; Aldophosphamide; Carboxyphosphamide; Phosphoramide mustard; Cyclophosphamide; Levomethadyl acetate; 2,6-Dimethylaniline; 4-Glutathionyl cyclophosphamide; Normorphine; alpha-Hydroxytamoxifen; Tamoxifen N-oxide; N-Desmethyltamoxifen; Endoxifen; N,N-Didesmethyltamoxifen; alpha-Hydroxy-N-desmethyltamoxifen; Dechloroethylcyclophosphamide; Alcophosphamide; Nornitrogen mustard; 4-Hydroxyifosfamide; 4-Ketoifosfamide; 2-Dechloroethylifosfamide; Aldoifosfamide; Carboxyifosfamide; Alcoifosfamide; Isophosphoramide mustard; 3-Hydroxylidocaine; Monoethylglycinexylidide; Glycinexylidide; 4-Hydroxy-2,6-dimethylaniline; 2-Amino-3-methylbenzoate; 3-Hydroxymonoethylglycinexylidide; Norcodeine; Codeine-6-glucuronide; Morphine-6-glucuronide; 2-Hydroxyfelbamate; p-Hydroxyfelbamate; 2-Phenyl-1,3-propanediol monocarbamate; 3-Carbamoyl-2-phenylpropionaldehyde; 3-Carbamoyl-2-phenylpropionic acid; Atropaldehyde; 4-Hydroxy-5-phenyltetrahydro-1,3-oxazin-2-one; 5-Phenyl-1,3-oxazinane-2,4-dione; 2-Hydroxycarbamazepine; 3-Hydroxycarbamazepine; 2,3-Dihydroxycarbamazepine; 2-Hydroxyiminostilbene; 2H-Dibenz[b,f]azepin-2-one; Carbamazepine-o-quinone; Citalopram N-oxide; Demethylcitalopram; Didemethylcitalopram; Citalopram propionic acid; Citalopram aldehyde; Morphine-3-glucuronide; 2-n-Propyl-4-pentenoic acid; 4-Hydroxyvalproic acid; 5-Hydroxyvalproic acid; 3-Hydroxyvalproic acid; 3-Oxovalproic acid; 2-n-Propyl-2-pentenoic acid; 2-n-Propyl-3-pentenoic acid; 2-n-Propyl-4-oxopentanoic acid; 2-Propyl-2,4-pentadienoic acid; 2-Propylsuccinic acid; 2-Propylglutaric acid; 2-Ethylidene-1,5-dimethyl-3,3-diphenylpyrrolidine; 2-Ethyl-5-methyl-3,3-diphenyl-1-pyrroline; L-alpha-Acetyl-N-normethadol; L-alpha-Acetyl-N,N-dinormethadol

Name of this pathway: Drug metabolism - cytochrome P450 - Otolemur garnettii (small-eared galago)
KEGG pathway oga00982
Class: Metabolism > Xenobiotics biodegradation and metabolism
